Organism: Rattus norvegicus (translated from human by orthology)
Modification: phosphorylation

Substrates and sites (the sources may list a subunit or partner of the modifying enzyme):
Cdk1: Tyr15 [PhosphoSite, RLIMS-P, SIGNOR; PMID 11029659]

Enzyme: Wee2